Purine salvage in Bacterioplanes sanyensis NV9

Genome GCF_002237535.1 (Gammaproteobacteria); 4 of 5 orthologous groups present.

- XapA, Purine nucleoside phosphorylase (COG0005; EC 2.4.2.1): CHH28_RS16980 (WP_094061437.1, 250 aa)
  (1) a purine D-ribonucleoside + phosphate = a purine nucleobase + alpha-D-ribose 1-phosphate. (2) a purine 2'-deoxy-D-ribonucleoside + phosphate = a purine nucleobase + 2-deoxy-alpha-D-ribose 1-phosphate
- Apt, Adenine/guanine phosphoribosyltransferases (COG0503; EC 2.4.2.7): CHH28_RS16525 (WP_094061352.1, 180 aa)
  AMP + diphosphate = 5-phospho-alpha-D-ribose 1-diphosphate + adenine
- HptA, Hypoxanthine-guanine phosphoribosyltransferase (COG0634; EC 2.4.2.8): CHH28_RS16165 (WP_094061288.1, 187 aa)
  IMP + diphosphate = hypoxanthine + 5-phospho-alpha-D-ribose 1-diphosphate
- Hpt1, Hypoxanthine phosphoribosyltransferase (COG2236; EC  2.4.2.8;EC 2.4.2.22): CHH28_RS18085 (WP_094061636.1, 189 aa), CHH28_RS18090 (WP_094061637.1, 201 aa)
  IMP + diphosphate = hypoxanthine + 5-phospho-alpha-D-ribose 1-diphosphate; XMP + diphosphate = xanthine + 5-phospho-alpha-D-ribose 1-diphosphate
Not found in this genome: DeoD (COG0813)
